7-cyano-7-deazaguanine biosynthesis in Rossellomorea marisflavi

Class: Purine metabolism. Proteins placed by automatic annotation (unreviewed entries).

Member: 6-carboxytetrahydropterin synthase (EC 4.1.2.50). Genes: AF331_07505 (A0A0M0GQT1)
  7,8-dihydroneopterin 3'-triphosphate + H2O = 6-carboxy-5,6,7,8-tetrahydropterin + triphosphate + acetaldehyde + 2 H(+) [RHEA:27966]
Member: 7-carboxy-7-deazaguanine synthase (EC 4.3.99.3). Genes: queE (AF331_07500, A0A0M0GR15)
  6-carboxy-5,6,7,8-tetrahydropterin + H(+) = 7-carboxy-7-carbaguanine + NH4(+) [RHEA:27974]
Member: 7-cyano-7-deazaguanine synthase (EC 6.3.4.20). Genes: queC (AF331_07510, A0A0M0GS84)
  7-carboxy-7-carbaguanine + NH4(+) + 2 ATP = 7-cyano-7-carbaguanine + 2 AMP + 2 diphosphate + 2 H(+) [RHEA:27982]
